# DNA replication - Priestia megaterium QM B1551
KEGG pathway bmq03030
Organism: Priestia megaterium QM B1551 (Prokaryotes > Bacteria > Bacilli > Priestia)
Projected from a reference pathway through KEGG orthologs, so not all of it need apply to this organism.
Class: Genetic Information Processing > Replication and repair

Genes:
  BMQ_2315: exonuclease family protein [K02342; EC 2.7.7.7]
  dnaE (BMQ_4779): DNA polymerase III, alpha subunit [K02337; EC 2.7.7.7]
  polC (BMQ_4156): DNA polymerase III, alpha subunit [K03763; EC 2.7.7.7]
  dnaX (BMQ_0024): DNA polymerase III, subunits gamma and tau [K02343; EC 2.7.7.7]
  holB (BMQ_0050): DNA polymerase III, delta' subunit [K02341; EC 2.7.7.7]
  holA (BMQ_4573): DNA polymerase III, delta subunit [K02340; EC 2.7.7.7]
  dnaN (BMQ_0002): DNA polymerase III, beta subunit [K02338; EC 2.7.7.7]
  dnaC (BMQ_5263): replicative DNA helicase [K02314; EC 5.6.2.3]
  dnaG (BMQ_4543): DNA primase [K02316; EC 2.7.7.101]
  ssbB (BMQ_5134): single-strand binding protein [K03111]
  ssbA (BMQ_5268): single-strand binding protein [K03111]
  rnhA (BMQ_1464): RNase H [K03469; EC 3.1.26.4]
  rnhA (BMQ_1465): RNase H [K03469; EC 3.1.26.4]
  rnhB (BMQ_4206): ribonuclease HII [K03470; EC 3.1.26.4]
  rnhC (BMQ_4741): ribonuclease HIII [K03471; EC 3.1.26.4]
  polA (BMQ_4764): DNA polymerase I [K02335; EC 2.7.7.7]
  ligA (BMQ_0295): DNA ligase, NAD-dependent [K01972; EC 6.5.1.2]
